One subsystem of Path2Models BMID000000141635, a genome-scale metabolic model of Strongylocentrotus purpuratus: 40 reactions and 38 genes.
The model assigns no subsystems; reactions are grouped by the KEGG pathway of their KEGG reaction, so a group may be only a fragment of its pathway. Arrows are two-way because the pipeline did not curate directions.

1. S-Adenosyl-L-methionine:guanidinoacetate N-methyltransferase, EC 2.1.1.2
   H(+) + S-adenosyl-L-homocysteine + creatine zwitterion <-> S-adenosyl-L-methionine + guanidinoacetic acid zwitterion  (intracellular)
   Genes: LOC578397

2. S-Adenosyl-L-methionine:glycine N-methyltransferase, EC 2.1.1.156, 2.1.1.162, 2.1.1.20
   H(+) + S-adenosyl-L-homocysteine + sarcosine <-> S-adenosyl-L-methionine + glycine  (intracellular)
   Genes: LOC579000

3. L-Serine:glyoxylate aminotransferase, EC 2.6.1.45
   L-serine + glyoxylate <-> glycine + 3-hydroxypyruvate  (intracellular)
   Genes: agxt

4. L-Allothreonine acetaldehyde-lyase, EC 4.1.2.48, 4.1.2.49, 4.1.2.5
   glycine + acetaldehyde <-> L-allothreonine zwitterion  (intracellular)
   Genes: LOC579654

5. L-Arginine:glycine amidinotransferase, EC 2.1.4.1
   L-ornithinium(1+) + guanidinoacetic acid zwitterion <-> glycine + L-argininium(1+)  (intracellular)
   Genes: gatm

6. sarcosine:oxygen oxidoreductase (demethylating), EC 1.5.3.1
   H2O + sarcosine + dioxygen <-> hydrogen peroxide + glycine + formaldehyde  (intracellular)
   Genes: LOC591772 or sardh

7. N,N-dimethylglycine:electron-transfer flavoprotein oxidoreductase (demethylating), EC 1.5.8.4
   H2O + Electron-transferring flavoprotein + N,N-dimethylglycine zwitterion <-> a reduced electron-transfer flavoprotein + sarcosine + formaldehyde  (intracellular)
   Genes: dmgdh

8. sarcosine:electron-transfer flavoprotein oxidoreductase (demethylating), EC 1.5.8.3
   H2O + Electron-transferring flavoprotein + sarcosine <-> a reduced electron-transfer flavoprotein + glycine + formaldehyde  (intracellular)
   Genes: sardh or LOC591772

9. 5,10-Methylenetetrahydrofolate:glycine hydroxymethyltransferase, EC 2.1.2.1
   (6R)-5,10-methylenetetrahydrofolate + H2O + glycine <-> L-serine + (6S)-5,6,7,8-tetrahydrofolate  (intracellular)
   Genes: shmt1 or amt

10. serine racemase, EC 5.1.1.10, 5.1.1.18
   L-serine <-> D-serine zwitterion  (intracellular)
   Genes: LOC583979 or srr

11. L-Serine:pyruvate aminotransferase, EC 2.6.1.51
   pyruvate + L-serine <-> L-alanine zwitterion + 3-hydroxypyruvate  (intracellular)
   Genes: agxt

12. D-Glycerate:NAD+ 2-oxidoreductase, EC 1.1.1.26, 1.1.1.29, 1.1.1.79, 1.1.1.81
   H(+) + NADH(2-) + 3-hydroxypyruvate <-> D-glycerate + NAD(+)  (intracellular)
   Genes: LOC588349

13. ATP:(R)-glycerate 3-phosphotransferase, EC 2.7.1.31
   H(+) + 3-phospho-D-glycerate + ADP <-> D-glycerate + ATP  (intracellular)
   Genes: glyctk

14. D-Glycerate:NADP+ 2-oxidoreductase, EC 1.1.1.79, 1.1.1.81, 1.1.1.92
   H(+) + 3-hydroxypyruvate + NADPH <-> D-glycerate + NADP(+)  (intracellular)
   Genes: LOC588349

15. p-Cumic alcohol:NADP+ oxidoreductase, EC 1.2.1.8
   H2O + betaine aldehyde + NADP(+) <-> 2 H(+) + betaine + NADPH  (intracellular)
   Genes: aldh7a1

16. p-cumic alcohol:NAD+ oxidoreductase, EC 1.2.1.3, 1.2.1.8
   H2O + betaine aldehyde + NAD(+) <-> 2 H(+) + NADH(2-) + betaine  (intracellular)
   Genes: aldh7a1

17. Trimethylaminoacetate:L-homosysteine S-methyltransferase, EC 2.1.1.5
   homocysteine zwitterion + betaine <-> N,N-dimethylglycine zwitterion + L-methionine zwitterion  (intracellular)
   Genes: LOC575553 or LOC579215 or LOC762692

18. 3-Phospho-D-glycerate:NAD+ 2-oxidoreductase, EC 1.1.1.95
   H(+) + NADH(2-) + 3-phospho-hydroxypyruvate <-> 3-phospho-D-glycerate + NAD(+)  (intracellular)
   Genes: phgdh

19. 2-Phospho-D-glycerate 2,3-phosphomutase, EC 5.4.2.1, 5.4.2.4
   3-phospho-D-glycerate <-> 2-phospho-D-glycerate  (intracellular)
   Genes: LOC591606

20. L-threonine:NAD+ oxidoreductase, EC 1.1.1.103
   2 H(+) + NADH(2-) + L-2-amino-3-oxobutanoate <-> L-threonine zwitterion + NAD(+)  (intracellular)
   Genes: LOC584440

21. dihydrolipoylprotein:NAD+ oxidoreductase, EC 1.8.1.4
   H(+) + NADH(2-) + lipoylprotein <-> dihydrolipoylprotein + NAD(+)  (intracellular)
   Genes: dld

22. S-aminomethyldihydrolipoylprotein:(6S)-tetrahydrofolate aminomethyltransferase (ammonia-forming), EC 2.1.2.10
   NH4(+) + dihydrolipoylprotein + (6R)-5,10-methylenetetrahydrofolate <-> (6S)-5,6,7,8-tetrahydrofolate + S(8)-aminomethyldihydrolipoylprotein  (intracellular)
   Genes: amt or shmt1

23. glycine:lipoylprotein oxidoreductase (decarboxylating and acceptor-aminomethylating), EC 1.4.4.2
   CO(2) + S(8)-aminomethyldihydrolipoylprotein <-> glycine + lipoylprotein  (intracellular)
   Genes: gldc

24. L-threonine acetaldehyde-lyase (glycine-forming), EC 4.1.2.48, 4.1.2.5
   glycine + acetaldehyde <-> L-threonine zwitterion  (intracellular)
   Genes: LOC579654

25. L-threonine ammonia-lyase (2-oxobutanoate-forming), EC 4.3.1.19
   NH4(+) + 2-oxobutanoate <-> L-threonine zwitterion  (intracellular)
   Genes: LOC583271

26. Acetyl-CoA:glycine C-acetyltransferase, EC 2.3.1.29, 2.3.1.37
   H(+) + CoA + L-2-amino-3-oxobutanoate <-> acetyl-CoA(4-) + glycine  (intracellular)
   Genes: gcat or gcat

27. succinyl-CoA:glycine C-succinyltransferase (decarboxylating), EC 2.3.1.37
   H(+) + glycine + succinyl-CoA(5-) <-> CoA + CO(2) + 5-aminolevulinate  (intracellular)
   Genes: LOC588142

28. Glycine:2-oxoglutarate aminotransferase, EC 2.6.1.4, 2.6.1.44
   2-oxoglutarate + glycine <-> glyoxylate + L-glutamate  (intracellular)
   Genes: agxt or agxt2

29. 3-Phosphoserine:2-oxoglutarate aminotransferase, EC 2.6.1.52
   2-oxoglutarate + O-phospho-L-serine <-> 3-phospho-hydroxypyruvate + L-glutamate  (intracellular)
   Genes: psat1

30. Glycine:ferricytochrome-c oxidoreductase (deaminating), EC 1.4.2.1
   H2O + 2 ferricytochrome c + glycine <-> 2 H(+) + NH4(+) + 2 ferrocytochrome c + glyoxylate  (intracellular)
   Genes: agxt or agxt2

31. glycine:oxygen oxidoreductase (deaminating), EC 1.4.3.19, 1.4.3.3
   H2O + glycine + dioxygen <-> NH4(+) + hydrogen peroxide + glyoxylate  (intracellular)
   Genes: agxt or agxt2

32. L-cystathionine cysteine-lyase (deaminating; 2-oxobutanoate-forming), EC 4.4.1.1
   H2O + L-cystathionine dizwitterion <-> NH4(+) + 2-oxobutanoate + L-cysteine zwitterion  (intracellular)
   Genes: cth

33. L-serine hydro-lyase (adding hydrogen sulfide, L-cysteine-forming), EC 4.2.1.22, 4.4.1.1
   H2O + L-cysteine zwitterion <-> H(+) + L-serine + hydrogen sulfide  (intracellular)
   Genes: LOC591266

34. L-serine hydro-lyase (adding homocysteine; L-cystathionine-forming), EC 4.2.1.22
   H2O + L-cystathionine dizwitterion <-> homocysteine zwitterion + L-serine  (intracellular)
   Genes: LOC591266

35. O-phospho-L-serine phosphohydrolase, EC 3.1.3.2, 3.1.3.26, 3.1.3.3, 3.1.3.8
   H2O + O-phospho-L-serine <-> L-serine + phosphate  (intracellular)
   Genes: LOC578165

36. L-serine ammonia-lyase, EC 4.2.1.13, 4.3.1.15, 4.3.1.17, 4.3.1.19
   NH4(+) + pyruvate <-> L-serine  (intracellular)
   Genes: LOC583271

37. aminoacetone:oxygen oxidoreductase(deaminating), EC 1.4.3.21, 1.4.3.4
   NH4(+) + hydrogen peroxide + methylglyoxal <-> ammonioacetone + H2O + dioxygen  (intracellular)
   Genes: LOC583484 or LOC590013 or LOC590198

38. R08557, EC 1.1.1.-, 1.1.1.1, 1.1.99.1
   H(+) + NADH(2-) + betaine aldehyde <-> NAD(+) + choline  (intracellular)
   Genes: LOC587688 or LOC589191 or LOC591798 or LOC591835

39. choline:acceptor 1-oxidoreductase, EC 1.1.99.1
   choline + an oxidized electron acceptor <-> AH2 + betaine aldehyde  (intracellular)
   Genes: LOC587688 or LOC589191 or LOC591798 or LOC591835

40. R08558, EC 1.1.1.-, 1.1.1.1
   H(+) + betaine aldehyde + NADPH <-> NADP(+) + choline  (intracellular)
   Genes: LOC587688 or LOC589191 or LOC591798 or LOC591835

Subsystem: Glycine, serine and threonine metabolism